Protein biosynthesis > mRNA quality control > NMD Nonsense-Mediated Decay > effector protein (UPF1)
Chara braunii, MapMan bin assignment (PLAZA 5.0)

Identifier: 17.3.2.3
Parent bin: Protein biosynthesis > mRNA quality control > NMD Nonsense-Mediated Decay

Genes assigned to this bin (2):
- CBR_g8052
- CBR_g39626
